Organism: Homo sapiens

Predicted complexes listed under this subunit:
TP53I11, [this subunit], TRAM2 [hu.MAP3]
[this subunit], TSPAN8, SNX19, SLC30A3 [hu.MAP3]
[this subunit], TSPAN8, MGAT2, SLC25A52, SNX19, NSUN5, SLC30A3 [hu.MAP3]
TP53I11, SLC25A17, [this subunit], TSPAN8, MGAT2, SNX19, NSUN5, SLC30A3 [hu.MAP3]

Subunit: ATP9B